Pathway: Aminoacyl-tRNA biosynthesis - Marinilongibacter aquaticus
KEGG pathway maqa00970
Organism: Marinilongibacter aquaticus (Prokaryotes > Bacteria > Bacteroidota > Marinilongibacter)
Projected from a reference pathway through KEGG orthologs, so not all of it need apply to this organism.
Only part of this genome's gene assignments is listed here.
Class: Genetic Information Processing > Translation

Reactions
  L-Tyrosine => L-Tyrosyl-tRNA(Tyr). ATP + L-Tyrosine + tRNA(Tyr) <=> AMP + Diphosphate + L-Tyrosyl-tRNA(Tyr) (R02918, EC 6.1.1.1). Catalysed by tyrosyl-tRNA synthetase: tyrS (LAG90_10880).
  L-Alanine => L-Alanyl-tRNA. ATP + L-Alanine + tRNA(Ala) <=> AMP + Diphosphate + L-Alanyl-tRNA (R03038, EC 6.1.1.7). Catalysed by alanyl-tRNA synthetase: alaS (LAG90_04240).
  L-Arginine => L-Arginyl-tRNA(Arg). ATP + L-Arginine + tRNA(Arg) <=> AMP + Diphosphate + L-Arginyl-tRNA(Arg) (R03646, EC 6.1.1.19). Catalysed by arginyl-tRNA synthetase: argS (LAG90_15225).
  L-Asparagine => L-Asparaginyl-tRNA(Asn). ATP + L-Asparagine + tRNA(Asn) <=> AMP + Diphosphate + L-Asparaginyl-tRNA(Asn) (R03648, EC 6.1.1.22). Catalysed by asparaginyl-tRNA synthetase: asnS (LAG90_05445).
  L-Cysteine => L-Cysteinyl-tRNA(Cys). ATP + L-Cysteine + tRNA(Cys) <=> AMP + Diphosphate + L-Cysteinyl-tRNA(Cys) (R03650, EC 6.1.1.16). Catalysed by cysteinyl-tRNA synthetase: cysS (LAG90_14025).
  L-Glutamine => Glutaminyl-tRNA. ATP + L-Glutamine + tRNA(Gln) <=> AMP + Diphosphate + Glutaminyl-tRNA (R03652, EC 6.1.1.18). Catalysed by glutaminyl-tRNA synthetase: LAG90_07010.
  Glycine => Glycyl-tRNA(Gly). ATP + Glycine + tRNA(Gly) <=> AMP + Diphosphate + Glycyl-tRNA(Gly) (R03654, EC 6.1.1.14). Catalysed by glycyl-tRNA synthetase: LAG90_05965.
  L-Histidine => L-Histidyl-tRNA(His). ATP + L-Histidine + tRNA(His) <=> AMP + Diphosphate + L-Histidyl-tRNA(His) (R03655, EC 6.1.1.21). Catalysed by histidyl-tRNA synthetase: hisS (LAG90_19200).
  L-Isoleucine => L-Isoleucyl-tRNA(Ile). ATP + L-Isoleucine + tRNA(Ile) <=> AMP + Diphosphate + L-Isoleucyl-tRNA(Ile) (R03656, EC 6.1.1.5). Catalysed by isoleucyl-tRNA synthetase: ileS (LAG90_08510).
  L-Leucine => L-Leucyl-tRNA. ATP + L-Leucine + tRNA(Leu) <=> AMP + Diphosphate + L-Leucyl-tRNA (R03657, EC 6.1.1.4). Catalysed by leucyl-tRNA synthetase: leuS (LAG90_03370).
  L-Lysine => L-Lysyl-tRNA. ATP + L-Lysine + tRNA(Lys) <=> AMP + Diphosphate + L-Lysyl-tRNA (R03658, EC 6.1.1.6). Catalysed by lysyl-tRNA synthetase, class II: lysS (LAG90_14690).
  L-Methionine => L-Methionyl-tRNA. ATP + L-Methionine + tRNA(Met) <=> AMP + Diphosphate + L-Methionyl-tRNA (R03659, EC 6.1.1.10). Catalysed by methionyl-tRNA synthetase: metG (LAG90_10825).
  L-Methionyl-tRNA + 10-Formyltetrahydrofolate <=> Tetrahydrofolate + N-Formylmethionyl-tRNA (R03940, EC 2.1.2.9). Catalysed by methionyl-tRNA formyltransferase: fmt (LAG90_09745).
  L-Phenylalanine => L-Phenylalanyl-tRNA(Phe). ATP + L-Phenylalanine + tRNA(Phe) <=> AMP + Diphosphate + L-Phenylalanyl-tRNA(Phe) (R03660, EC 6.1.1.20). Catalysed by phenylalanyl-tRNA synthetase alpha chain: pheS (LAG90_07660); phenylalanyl-tRNA synthetase beta chain: pheT (LAG90_19250).
  L-Proline => L-Prolyl-tRNA(Pro). ATP + L-Proline + tRNA(Pro) <=> AMP + Diphosphate + L-Prolyl-tRNA(Pro) (R03661, EC 6.1.1.15). Catalysed by prolyl-tRNA synthetase: proS (LAG90_16575).
  L-Serine => L-Seryl-tRNA(Ser). ATP + L-Serine + tRNA(Ser) <=> AMP + Diphosphate + L-Seryl-tRNA(Ser) (R03662, EC 6.1.1.11). Catalysed by seryl-tRNA synthetase: serS (LAG90_11470).
  L-Threonine => L-Threonyl-tRNA(Thr). ATP + L-Threonine + tRNA(Thr) <=> AMP + Diphosphate + L-Threonyl-tRNA(Thr) (R03663, EC 6.1.1.3). Catalysed by threonyl-tRNA synthetase: thrS (LAG90_18855).
  L-Tryptophan => L-Tryptophanyl-tRNA(Trp). ATP + L-Tryptophan + tRNA(Trp) <=> AMP + Diphosphate + L-Tryptophanyl-tRNA(Trp) (R03664, EC 6.1.1.2). Catalysed by tryptophanyl-tRNA synthetase: trpS (LAG90_18755).
  L-Aspartate => L-Aspartyl-tRNA(Asp). tRNA(Asp) + L-Aspartate + ATP <=> L-Aspartyl-tRNA(Asp) + Diphosphate + AMP (R05577, EC 6.1.1.12). Catalysed by aspartyl-tRNA synthetase: aspS (LAG90_07055).
  L-Glutamate => L-Glutamyl-tRNA(Glu). tRNA(Glu) + L-Glutamate + ATP <=> L-Glutamyl-tRNA(Glu) + Diphosphate + AMP (R05578, EC 6.1.1.17). Catalysed by glutamyl-tRNA synthetase: gltX (LAG90_08245).
  L-Serine => L-Seryl-tRNA(Sec). ATP + L-Serine + tRNA(Sec) <=> AMP + Diphosphate + L-Seryl-tRNA(Sec) (R08218, EC 6.1.1.11). Catalysed by seryl-tRNA synthetase: serS.

Other genes on the map
  LAG90_10670: tRNA-Cys [K14222]
  LAG90_12775: tRNA-His [K14226]
  LAG90_11720: tRNA-Phe [K14231]
